A KEGG organism pathway
Organism: Bombus affinis (rusty patched bumble bee) (Eukaryotes > Animals > Insects > Hymenoptera)
The steps and any description are KEGG's general ones. This genome's genes are matched to them by orthology.

[Reaction sequence 1]
1) Uracil <=> 5,6-Dihydrouracil. 5,6-Dihydrouracil + NADP+ <=> Uracil + NADPH + H+ (R00978, EC 1.3.1.2). Catalysed by dihydropyrimidine dehydrogenase (NADP+): su(r) (126928671).
2) 5,6-Dihydrouracil <=> 3-Ureidopropionate. 5,6-Dihydrouracil + H2O <=> 3-Ureidopropionate (R02269, EC 3.5.2.2). Catalysed by dihydropyrimidinase: CRMP (126918198).
3) 3-Ureidopropionate => beta-Alanine. 3-Ureidopropionate + H2O <=> beta-Alanine + CO2 + Ammonia (R00905, EC 3.5.1.6). Catalysed by beta-ureidopropionase: pyd3 (126925318).
4) New starting compound: Thymine <=> (R)-5,6-Dihydrothymine. (R)-5,6-Dihydrothymine + NADP+ <=> Thymine + NADPH + H+ (R01415, EC 1.3.1.2). Catalysed by dihydropyrimidine dehydrogenase (NADP+): su(r).
5) (R)-5,6-Dihydrothymine <=> (R)-3-Ureidoisobutyrate. (R)-5,6-Dihydrothymine + H2O <=> (R)-3-Ureidoisobutyrate (R03055, EC 3.5.2.2). Catalysed by dihydropyrimidinase: CRMP.
6) (R)-3-Ureidoisobutyrate => (R)-3-Amino-2-methylpropanoate. (R)-3-Ureidoisobutyrate + H2O <=> (R)-3-Amino-2-methylpropanoate + CO2 + Ammonia (R04666, EC 3.5.1.6). Catalysed by beta-ureidopropionase: pyd3.

[Reaction sequence 2]
1) UMP <=> UDP. ATP + UMP <=> ADP + UDP (R00158, EC 2.7.4.14). Catalysed by UMP-CMP kinase: Dak1 (126915671).
2) UDP <=> UTP. ATP + UDP <=> ADP + UTP (R00156, EC 2.7.4.6). Catalysed by nucleoside-diphosphate kinase: 126916239, awd (126922690), nmdyn-D7 (126926588).
3) UTP => CTP. ATP + UTP + Ammonia <=> ADP + Orthophosphate + CTP (R00571, EC 6.3.4.2). Catalysed by CTP synthase: Ctps (126925089). Alternatively: ATP + UTP + L-Glutamine + H2O <=> ADP + Orthophosphate + CTP + L-Glutamate (R00573, EC 6.3.4.2). Catalysed by CTP synthase: Ctps.
4) CTP <=> CDP. ATP + CDP <=> ADP + CTP (R00570, EC 2.7.4.6). Catalysed by nucleoside-diphosphate kinase: 126916239, awd, nmdyn-D7.

[Reaction sequence 3]
1) ADP => dADP. dADP + Thioredoxin disulfide + H2O <=> Thioredoxin + ADP (R02017, EC 1.17.4.1). Catalysed by ribonucleoside-diphosphate reductase subunit M1: RnrL (126915737); ribonucleoside-diphosphate reductase subunit M2: RnrS (126923825).
2) dADP => dATP. ATP + dADP <=> ADP + dATP (R01137, EC 2.7.4.6). Catalysed by nucleoside-diphosphate kinase: 126916239, awd, nmdyn-D7.
3) New starting compound: GDP => dGDP. dGDP + Thioredoxin disulfide + H2O <=> GDP + Thioredoxin (R02019, EC 1.17.4.1). Catalysed by ribonucleoside-diphosphate reductase subunit M1: RnrL; ribonucleoside-diphosphate reductase subunit M2: RnrS.
4) dGDP => dGTP. ATP + dGDP <=> ADP + dGTP (R01857, EC 2.7.4.6). Catalysed by nucleoside-diphosphate kinase: 126916239, awd, nmdyn-D7.
5) New starting compound: CDP => dCDP. dCDP + Thioredoxin disulfide + H2O <=> Thioredoxin + CDP (R02024, EC 1.17.4.1). Catalysed by ribonucleoside-diphosphate reductase subunit M1: RnrL; ribonucleoside-diphosphate reductase subunit M2: RnrS.
6) dCDP <=> dCTP. ATP + dCDP <=> ADP + dCTP (R02326, EC 2.7.4.6). Catalysed by nucleoside-diphosphate kinase: 126916239, awd, nmdyn-D7.
7) New starting compound: UDP => dUDP. dUDP + Thioredoxin disulfide + H2O <=> Thioredoxin + UDP (R02018, EC 1.17.4.1). Catalysed by ribonucleoside-diphosphate reductase subunit M1: RnrL; ribonucleoside-diphosphate reductase subunit M2: RnrS.
8) dUDP <=> dUTP. ATP + dUDP <=> ADP + dUTP (R02331, EC 2.7.4.6). Catalysed by nucleoside-diphosphate kinase: 126916239, awd, nmdyn-D7.

[Reaction sequence 4]
1) L-Glutamine => Carbamoyl phosphate. 2 ATP + L-Glutamine + HCO3- + H2O <=> 2 ADP + Orthophosphate + L-Glutamate + Carbamoyl phosphate (R00575, EC 6.3.5.5). Catalysed by carbamoyl-phosphate synthase / aspartate carbamoyltransferase / dihydroorotase: rudimentary (126922667).
2) Carbamoyl phosphate => N-Carbamoyl-L-aspartate. Carbamoyl phosphate + L-Aspartate <=> Orthophosphate + N-Carbamoyl-L-aspartate (R01397, EC 2.1.3.2). Catalysed by carbamoyl-phosphate synthase / aspartate carbamoyltransferase / dihydroorotase: rudimentary.
3) N-Carbamoyl-L-aspartate <=> (S)-Dihydroorotate. (S)-Dihydroorotate + H2O <=> N-Carbamoyl-L-aspartate (R01993, EC 3.5.2.3). Catalysed by carbamoyl-phosphate synthase / aspartate carbamoyltransferase / dihydroorotase: rudimentary.
4) (S)-Dihydroorotate <=> Orotate. (S)-Dihydroorotate + Quinone <=> Orotate + Hydroquinone (R01868, EC 1.3.5.2). Catalysed by dihydroorotate dehydrogenase: Dhod (126923976).
5) Orotate + 5-Phospho-alpha-D-ribose 1-diphosphate <=> Orotidine 5'-phosphate. Orotidine 5'-phosphate + Diphosphate <=> Orotate + 5-Phospho-alpha-D-ribose 1-diphosphate (R01870, EC 2.4.2.10). Catalysed by uridine monophosphate synthetase: r-l (126923745).
6) Orotidine 5'-phosphate => UMP. Orotidine 5'-phosphate <=> UMP + CO2 (R00965, EC 4.1.1.23). Catalysed by uridine monophosphate synthetase: r-l.

[Reaction sequence 5 (genes listed for only part of it)]
1) UDP => dUDP. Reaction R02018 (RnrL, RnrS), as in step 7 of reaction sequence 3.
2) dUDP <=> dUTP. Reaction R02331 (126916239, awd, nmdyn-D7), as in step 8 of reaction sequence 3.
3) dUTP => dUMP. Reaction R02100. No gene is listed for this step.
4) dUMP => dTMP. dUMP + 5,10-Methylenetetrahydrofolate <=> Dihydrofolate + dTMP (R02101, EC 2.1.1.45). Catalysed by thymidylate synthase: Ts (126925786).
5) dTMP => dTDP. ATP + dTMP <=> ADP + dTDP (R02094, EC 2.7.4.9). Catalysed by dTMP kinase: 126916255.
6) dTDP <=> dTTP. ATP + dTDP <=> ADP + dTTP (R02093, EC 2.7.4.6). Catalysed by nucleoside-diphosphate kinase: 126916239, awd, nmdyn-D7.

[Further reactions]
UMP => Uridine. UMP + H2O <=> Uridine + Orthophosphate (R00963, EC 3.1.3.5). Catalysed by 5'-nucleotidase: Nt5b (126924081); 5'-nucleotidase: 126923391.
Uridine => UMP. ATP + Uridine <=> ADP + UMP (R00964, EC 2.7.1.48). Catalysed by uridine kinase: Uck (126916213), l(2)k01209 (126928803).
Uracil <=> Pseudouridine 5'-phosphate. Uracil + D-Ribose 5-phosphate <=> Pseudouridine 5'-phosphate + H2O (R01055, EC 4.2.1.70). Catalysed by pseudouridylate synthase / pseudouridine kinase: 126913889.
Uridine => UMP. UTP + Uridine <=> UDP + UMP (R00967). Catalysed by uridine kinase: Uck, l(2)k01209.
Uridine => UMP. GTP + Uridine <=> GDP + UMP (R00968, EC 2.7.1.48). Catalysed by uridine kinase: Uck, l(2)k01209.
Uridine => UMP. ITP + Uridine <=> IDP + UMP (R00970). Catalysed by uridine kinase: Uck, l(2)k01209.
Uridine <=> Uracil. Uridine + Orthophosphate <=> Uracil + alpha-D-Ribose 1-phosphate (R01876, EC 2.4.2.3). Catalysed by uridine phosphorylase: 126913786.
Uridine => UMP. dGTP + Uridine <=> dGDP + UMP (R01880). Catalysed by uridine kinase: Uck, l(2)k01209.
Uridine => UMP. dTTP + Uridine <=> dTDP + UMP (R02097). Catalysed by uridine kinase: Uck, l(2)k01209.
Uridine => UMP. dCTP + Uridine <=> dCDP + UMP (R02327). Catalysed by uridine kinase: Uck, l(2)k01209.
Uridine => UMP. dUTP + Uridine <=> dUDP + UMP (R02332). Catalysed by uridine kinase: Uck, l(2)k01209.
UDP => UMP. UDP + H2O <=> UMP + Orthophosphate (R00155, EC 3.6.1.6). Catalysed by ectonucleoside triphosphate diphosphohydrolase 5/6: NTPase (126925245); soluble calcium-activated nucleotidase 1: 126917647.
dUMP => dUDP. ATP + dUMP <=> ADP + dUDP (R02098, EC 2.7.4.9). Catalysed by dTMP kinase: 126916255.
dUMP => Deoxyuridine. dUMP + H2O <=> Deoxyuridine + Orthophosphate (R02102, EC 3.1.3.5, 3.1.3.89). Catalysed by 5'-nucleotidase: Nt5b; 5'-deoxynucleotidase: 126920639; 5'-nucleotidase: 126923391.
Deoxyuridine => dUMP. ATP + Deoxyuridine <=> ADP + dUMP (R02099, EC 2.7.1.145). Catalysed by deoxynucleoside kinase: dnk (126921834).
Deoxyuridine <=> Uracil. Deoxyuridine + Orthophosphate <=> Uracil + 2-Deoxy-D-ribose 1-phosphate (R02484, EC 2.4.2.3). Catalysed by uridine phosphorylase: 126913786.
dTMP => Thymidine. dTMP + H2O <=> Thymidine + Orthophosphate (R01569, EC 3.1.3.5, 3.1.3.89). Catalysed by 5'-nucleotidase: Nt5b; 5'-deoxynucleotidase: 126920639; 5'-nucleotidase: 126923391.
Thymidine => dTMP. ATP + Thymidine <=> ADP + dTMP (R01567, EC 2.7.1.145). Catalysed by deoxynucleoside kinase: dnk.
Cytidine => CMP. ATP + Cytidine <=> ADP + CMP (R00513, EC 2.7.1.48). Catalysed by uridine kinase: Uck, l(2)k01209.
CMP => Cytidine. CMP + H2O <=> Cytidine + Orthophosphate (R00511, EC 3.1.3.5, 3.1.3.91). Catalysed by 5'-nucleotidase: Nt5b; 5'-nucleotidase: 126923391; 7-methylguanosine nucleotidase: cN-IIIB (126922157).
Cytidine => CMP. UTP + Cytidine <=> UDP + CMP (R00516). Catalysed by uridine kinase: Uck, l(2)k01209.
CMP <=> CDP. ATP + CMP <=> ADP + CDP (R00512, EC 2.7.4.14). Catalysed by UMP-CMP kinase: Dak1.
dCMP => dUMP. dCMP + H2O <=> dUMP + Ammonia (R01663, EC 3.5.4.12). Catalysed by dCMP deaminase: 126915854.
dCMP => Deoxycytidine. dCMP + H2O <=> Deoxycytidine + Orthophosphate (R01664, EC 3.1.3.5, 3.1.3.89). Catalysed by 5'-nucleotidase: Nt5b; 5'-deoxynucleotidase: 126920639; 5'-nucleotidase: 126923391.
Deoxycytidine => dCMP. ATP + Deoxycytidine <=> ADP + dCMP (R01666, EC 2.7.1.145). Catalysed by deoxynucleoside kinase: dnk.
dCMP <=> dCDP. ATP + dCMP <=> ADP + dCDP (R01665, EC 2.7.4.14). Catalysed by UMP-CMP kinase: Dak1.
2'-Deoxy-5-hydroxymethylcytidine-5'-diphosphate => 2'-Deoxy-5-hydroxymethylcytidine-5'-triphosphate. 2'-Deoxy-5-hydroxymethylcytidine-5'-diphosphate + ATP <=> 2'-Deoxy-5-hydroxymethylcytidine-5'-triphosphate + ADP (R00139, EC 2.7.4.6). Catalysed by nucleoside-diphosphate kinase: 126916239, awd, nmdyn-D7.
Deoxycytidine => Deoxyuridine. Deoxycytidine + H2O <=> Deoxyuridine + Ammonia (R02485, EC 3.5.4.5). Catalysed by cytidine deaminase: 126918069.
Cytidine => CMP. GTP + Cytidine <=> GDP + CMP (R00517, EC 2.7.1.48). Catalysed by uridine kinase: Uck, l(2)k01209.
Cytidine => CMP. dATP + Cytidine <=> dADP + CMP (R01548). Catalysed by uridine kinase: Uck, l(2)k01209.
Cytidine => Uridine. Cytidine + H2O <=> Uridine + Ammonia (R01878, EC 3.5.4.5). Catalysed by cytidine deaminase: 126918069.
Cytidine => CMP. dGTP + Cytidine <=> dGDP + CMP (R02091). Catalysed by uridine kinase: Uck, l(2)k01209.
Cytidine => CMP. dCTP + Cytidine <=> dCDP + CMP (R02371). Catalysed by uridine kinase: Uck, l(2)k01209.
Cytidine => CMP. dUTP + Cytidine <=> dUDP + CMP (R02372). Catalysed by uridine kinase: Uck, l(2)k01209.
P1,P4-Bis(5'-uridyl) tetraphosphate => UTP. P1,P4-Bis(5'-uridyl) tetraphosphate + H2O <=> UTP + UMP (R00969, EC 3.6.1.17). Catalysed by bis(5'-nucleosidyl)-tetraphosphatase: Apf (126919283).
Pseudouridine => Pseudouridine 5'-phosphate. ATP + Pseudouridine <=> ADP + Pseudouridine 5'-phosphate (R03315, EC 2.7.1.83). Catalysed by pseudouridylate synthase / pseudouridine kinase: 126913889.

This pathway is Pyrimidine metabolism - Bombus affinis (rusty patched bumble bee).
KEGG pathway baff00240
Class: Metabolism > Nucleotide metabolism

[Modules complete in this genome]
Pyrimidine degradation, uracil => beta-alanine, thymine => 3-aminoisobutanoate (M00046)
Pyrimidine ribonucleotide biosynthesis, UMP => UDP/UTP,CDP/CTP (M00052)
Deoxyribonucleotide biosynthesis, ADP/GDP/CDP/UDP => dATP/dGTP/dCTP/dUTP (M00053)
